Methylglyoxal Metabolism in Streptococcus iniae YSFST01 82
Subsystem of EMBL GEMs Streptococcus iniae YSFST01 82, a genome-scale metabolic model of Streptococcus iniae YSFST01 82. It holds 3 reactions and 4 genes.
The model file names no subsystems; reactions are grouped by the subsystem or pathway that their identifiers have in BiGG, VMH, KEGG or MetaCyc, so a group may be only a fragment of its pathway.

1. Methylglyoxal synthase (MGSA), EC 4.2.3.3
   Dihydroxyacetone phosphate => Methylglyoxal + Phosphate  (cytosol)
   Genes: SI82_RS09480 [WP_003100293_1] (can also be spontaneous)

2. Lactoylglutathione lyase (LGTHL), EC 4.4.1.5
   Reduced glutathione + Methylglyoxal => (R)-S-Lactoylglutathione  (cytosol)
   Genes: gloA2 [WP_003099649_1] or gloA [WP_003101389_1]

3. Hydroxyacylglutathione hydrolase (GLYOX), EC 3.1.2.6
   H2O + (R)-S-Lactoylglutathione => Reduced glutathione + H+ + D-Lactate  (cytosol)
   Genes: SI82_RS06280 [WP_003101156_1]